One subsystem of AGORA2 Dorea longicatena ERR1022324, a genome-scale metabolic model of Dorea longicatena ERR1022324, version 2.01: 13 reactions and 13 genes.

1. N-Acetylneuraminate lyase, EC 4.1.3.3
   N-acetylneuraminate -> N-acetyl-D-mannosamine + Pyruvate  (cytosol)
   Genes: ERR1022324.contigs.RAST.CDS.978

2. N-Acetyl-D-Mannosamine Kinase, EC 2.7.1.60
   N-acetyl-D-mannosamine + ATP -> N-acetyl-D-mannosamine 6-phosphate(2-) + ADP + H+  (cytosol)
   Genes: ERR1022324.contigs.RAST.CDS.975

3. N-acetylmannosamine 6-phosphate epimerase, EC 5.1.3.9
   N-acetyl-D-mannosamine 6-phosphate(2-) <-> N-acetyl-D-glucosamine 6-phosphate(2-)  (cytosol)
   Genes: ERR1022324.contigs.RAST.CDS.979

4. N-Acetylglucosamine-6-Phosphate Deacetylase, EC 3.5.1.25
   N-acetyl-D-glucosamine 6-phosphate(2-) + H2O -> Acetate + D-Glucosamine 6-phosphate  (cytosol)
   Genes: ERR1022324.contigs.RAST.CDS.973

5. Glucosamine-6-Phosphate Deaminase, EC 3.5.99.6
   D-Glucosamine 6-phosphate + H2O -> D-Fructose 6-phosphate + Ammonium  (cytosol)
   Genes: ERR1022324.contigs.RAST.CDS.981 or ERR1022324.contigs.RAST.CDS.661

6. Glutamine-Fructose-6-Phosphate Transaminase, EC 2.6.1.16
   D-Fructose 6-phosphate + L-glutamine -> D-Glucosamine 6-phosphate + L-glutamate  (cytosol)
   Genes: ERR1022324.contigs.RAST.CDS.923

7. Hexokinase (D-Glucosamine:ATP), EC 2.7.1.1, 2.7.1.8
   ATP + D-Glucosamine -> ADP + D-Glucosamine 6-phosphate + H+  (cytosol)

8. UDP-N-Acetylglucosamine Diphosphorylase, EC 2.7.7.23
   N-Acetyl-D-glucosamine 1-phosphate + H+ + UTP -> Diphosphate + UDP-N-acetyl-alpha-D-glucosamine(2-)  (cytosol)
   Genes: unknown gene and ERR1022324.contigs.RAST.CDS.1242

9. UDP-N-acetylglucosamine 2-epimerase, EC 5.1.3.14
   UDP-N-acetyl-alpha-D-glucosamine(2-) <-> UDP-N-acetyl-D-mannosamine  (cytosol)

10. beta-1,4-N-acetylmannosaminyltransferase, EC 2.4.1.187
   UDP-N-acetyl-D-mannosamine + Undecaprenyl diphospho N-acetyl-glucosamine <-> N-Acetyl-beta-D-mannosaminyl-1,4-N-acetyl-D- glucosaminyldiphosphoundecaprenol + H+ + UDP  (cytosol)

11. UDP-N-Acetylglucosamine 4-Epimerase, EC 5.1.3.7
   UDP-N-acetyl-alpha-D-glucosamine(2-) <-> UDP-N-acetyl-D-galactosamine(2-)  (cytosol)
   Genes: ERR1022324.contigs.RAST.CDS.797 or ERR1022324.contigs.RAST.CDS.674 or ERR1022324.contigs.RAST.CDS.2746

12. UDP-N-acetylglucosamine 1-carboxyvinyltransferase (EC 2.5.1.7)
   Phosphoenolpyruvate + UDP-N-acetyl-alpha-D-glucosamine(2-) <-> phosphate + UDP-N-acetyl-3-O-(1-carboxyvinyl)-D-glucosamine  (cytosol)
   Genes: ERR1022324.contigs.RAST.CDS.1938

13. UDPgalactopyranose mutase, EC 5.4.99.9
   UDP-D-galactose(2-) -> UDP-D-galacto-1,4-furanose  (cytosol)
   Genes: ERR1022324.contigs.RAST.CDS.925

Genes: ERR1022324.contigs.RAST.CDS.978, ERR1022324.contigs.RAST.CDS.973, ERR1022324.contigs.RAST.CDS.979, ERR1022324.contigs.RAST.CDS.975, ERR1022324.contigs.RAST.CDS.981, ERR1022324.contigs.RAST.CDS.661, ERR1022324.contigs.RAST.CDS.923, ERR1022324.contigs.RAST.CDS.797, ERR1022324.contigs.RAST.CDS.674, ERR1022324.contigs.RAST.CDS.2746, ERR1022324.contigs.RAST.CDS.1938, ERR1022324.contigs.RAST.CDS.1242, ERR1022324.contigs.RAST.CDS.925

Subsystem: Aminosugar metabolism